One subsystem of EMBL GEMs Colwellia agarivorans QM50, a genome-scale metabolic model of Colwellia agarivorans QM50: 11 reactions and 13 genes.
The model file names no subsystems; reactions are grouped by the subsystem or pathway that their identifiers have in BiGG, VMH, KEGG or MetaCyc, so a group may be only a fragment of its pathway.

- Sedoheptulose 1,7-bisphosphate ⇌ Dihydroxyacetone phosphate + D-Erythrose 4-phosphate in the cytosol. Sedoheptulose 1,7-bisphosphate D-glyceraldehyde-3-phosphate-lyase (EC 4.1.2.13), encoded by WP_077339271.1.
- Glyceraldehyde 3-phosphate + Sedoheptulose 7-phosphate ⇌ D-Erythrose 4-phosphate + D-Fructose 6-phosphate in the cytosol. Transaldolase (EC 2.2.1.2), encoded by WP_076419946.1 or WP_077338536.1.
- D-Erythrose 4-phosphate + D-Xylulose 5-phosphate ⇌ D-Fructose 6-phosphate + Glyceraldehyde 3-phosphate in the cytosol. Transketolase (EC 2.2.1.1), encoded by WP_077338018.1 or WP_077338537.1.
- Alpha-D-Ribose 5-phosphate + D-Xylulose 5-phosphate ⇌ Glyceraldehyde 3-phosphate + Sedoheptulose 7-phosphate in the cytosol. Transketolase (EC 2.2.1.1), encoded by WP_077338018.1 or WP_077338537.1.
- Nicotinamide adenine dinucleotide phosphate + Beta D glucose 6 phosphate → 6-phospho-D-glucono-1,5-lactone + H+ + Nicotinamide adenine dinucleotide phosphate - reduced in the cytosol. Beta-D-Glucose-6-phosphate NADP+ 1-oxoreductase (EC 1.1.1.49), encoded by WP_077338601.1.
- D-Glucose 6-phosphate + Nicotinamide adenine dinucleotide phosphate ⇌ 6-phospho-D-glucono-1,5-lactone + H+ + Nicotinamide adenine dinucleotide phosphate - reduced in the cytosol. Glucose 6-phosphate dehydrogenase (EC 1.1.1.49), encoded by WP_077338601.1.
- 6-phospho-D-glucono-1,5-lactone + H2O → 6-Phospho-D-gluconate + H+ in the cytosol. 6-phosphogluconolactonase (EC 3.1.1.31), encoded by WP_076417934.1 or WP_077339717.1.
- 6-Phospho-D-gluconate → 2-Dehydro-3-deoxy-D-gluconate 6-phosphate + H2O in the cytosol. 6-phosphogluconate dehydratase (EC 4.2.1.12), encoded by WP_077338600.1.
- 2-Dehydro-3-deoxy-D-gluconate 6-phosphate → Glyceraldehyde 3-phosphate + Pyruvate in the cytosol. 2-dehydro-3-deoxy-phosphogluconate aldolase (EC 4.1.2.55), encoded by WP_076417937.1 or WP_077339270.1.
- Alpha-D-Ribose 5-phosphate ⇌ D-Ribulose 5-phosphate in the cytosol. Ribose-5-phosphate isomerase (EC 5.3.1.6), encoded by WP_077339428.1.
- D-Ribulose 5-phosphate ⇌ D-Xylulose 5-phosphate in the cytosol. Ribulose 5-phosphate 3-epimerase (EC 5.1.3.1), encoded by WP_077340065.1.

Subsystem: Pentose phosphate pathway